Reactions with no subsystem in Halogeometricum borinquense DSM 11551 (part 2 of 2)
Subsystem of KBase model GCF_000172995.2, a genome-scale metabolic model of Halogeometricum borinquense DSM 11551. It holds 183 reactions and 103 genes.

- L-Serine + CDP-1,2-diisohexadecanoylglycerol => CMP + 2 H+ + Diisohexadecanoylphosphatidylserine in the cytosol. isohexadecanoyl-CDPdiacylglycerol-serine O-phosphatidyltransferase (EC 2.7.8.8), encoded by HBOR_RS10120.
- 2 H+ + Diisohexadecanoylphosphatidylserine <=> CO2 + Diisohexadecanoylphosphatidylethanolamine in the cytosol. isohexadecanoyl-phosphatidylserine decarboxylase (EC 4.1.1.65), encoded by HBOR_RS00010.
- H2O + gly-asp-L <=> Glycine + L-Aspartate in the cytosol. aminopeptidase (EC 3.4.13.18), encoded by map [HBOR_RS04705] or HBOR_RS16935.
- H2O + Gly-Phe <=> Glycine + L-Phenylalanine in the cytosol. Gly-Phe aminopeptidase (EC 3.4.11.2), encoded by map [HBOR_RS04705] or HBOR_RS16935.
- H2O + L-alanylglycine <=> Glycine + L-Alanine in the cytosol. aminopeptidase (EC 3.4.13.18), encoded by map [HBOR_RS04705] or HBOR_RS16935.
- H2O + Gly-Tyr <=> Glycine + L-Tyrosine in the cytosol. Gly-Try aminopeptidase (EC 3.4.11.2), encoded by map [HBOR_RS04705] or HBOR_RS16935.
- H2O + Gly-Gln <=> Glycine + L-Glutamine in the cytosol. aminopeptidase (EC 3.4.13.18), encoded by map [HBOR_RS04705] or HBOR_RS16935.
- H2O + Gly-Cys <=> Glycine + L-Cysteine in the cytosol. Gly-Cys aminopeptidase (EC 3.4.11.2), encoded by map [HBOR_RS04705] or HBOR_RS16935.
- H2O + gly-glu-L <=> L-Glutamate + Glycine in the cytosol. methionyl aminopeptidase, encoded by map [HBOR_RS04705] or HBOR_RS16935.
- H2O + ala-L-glu-L <=> L-Glutamate + L-Alanine in the cytosol. methionyl aminopeptidase, encoded by map [HBOR_RS04705] or HBOR_RS16935.
- 2-Oxoglutarate + 4-Hydroxy-L-glutamate <=> L-Glutamate + 4-Hydroxy-2-oxoglutarate in the cytosol. 4-Hydroxy-L-glutamate:2-oxoglutarate aminotransferase (EC 2.6.1.23), encoded by HBOR_RS09465 and HBOR_RS07810 and HBOR_RS16960 and HBOR_RS10385.
- L-Glutamate + H+ + L-3-Cyanoalanine => H2O + CO2 + gamma-Glutamyl-3-aminopropiononitrile in the cytosol. gamma-glutamyltranspeptidase family protein (EC 2.3.2.2), encoded by ggt [HBOR_RS02825].
- H2O + ala-L-Thr-L <=> L-Alanine + L-Threonine in the cytosol. methionyl aminopeptidase, encoded by map [HBOR_RS04705] or HBOR_RS16935.
- H2O + Ala-Gln <=> L-Alanine + L-Glutamine in the cytosol. aminopeptidase (EC 3.4.13.18), encoded by map [HBOR_RS04705] or HBOR_RS16935.
- H2O + ala-L-asp-L <=> L-Alanine + L-Aspartate in the cytosol. aminopeptidase (EC 3.4.13.18), encoded by map [HBOR_RS04705] or HBOR_RS16935.
- H2O + Ala-His <=> L-Alanine + L-Histidine in the cytosol. aminopeptidase (EC 3.4.13.18), encoded by map [HBOR_RS04705] or HBOR_RS16935.
- H2O + H+ + met-L-ala-L <=> L-Alanine + L-Methionine in the cytosol. methionyl aminopeptidase, encoded by map [HBOR_RS04705] or HBOR_RS16935.
- H2O + Gly-Met <=> Glycine + L-Methionine in the cytosol. aminopeptidase (EC 3.4.13.18), encoded by map [HBOR_RS04705] or HBOR_RS16935.
- H2O + Gly-Leu <=> Glycine + L-Leucine in the cytosol. Gly-Leu aminopeptidase (EC 3.4.11.2), encoded by map [HBOR_RS04705] or HBOR_RS16935.
- H2O + gly-asn-L <=> Glycine + L-Asparagine in the cytosol. methionyl aminopeptidase, encoded by map [HBOR_RS04705] or HBOR_RS16935.
- Glycerol-3-phosphate + CDP-1,2-diisopentadecanoylglycerol <=> CMP + Diisopentadecanoylphosphatidylglycerophosphate in the cytosol. isopentadecanoyl-CDPdiacylglycerol:sn-glycerol-3-phosphate 3-phosphatidyltransferase (EC 2.7.8.5), encoded by HBOR_RS09290.
- H2O + Diisopentadecanoylphosphatidylglycerophosphate => Phosphate + H+ + Diisopentadecanoylphosphatidylglycerol in the cytosol. isopentadecanoyl-Phosphatidylglycerophosphate phosphohydrolase (EC 3.1.3.27), encoded by HBOR_RS15380.
- L-Serine + CDP-1,2-diisotetradecanoylglycerol => CMP + 2 H+ + Diisotetradecanoylphosphatidylserine in the cytosol. isotetradecanoyl-CDPdiacylglycerol-serine O-phosphatidyltransferase (EC 2.7.8.8), encoded by HBOR_RS10120.
- 2 H+ + Diisotetradecanoylphosphatidylserine <=> CO2 + Diisotetradecanoylphosphatidylethanolamine in the cytosol. isotetradecanoyl-phosphatidylserine decarboxylase (EC 4.1.1.65), encoded by HBOR_RS00010.
- L-Serine + CDP-1,2-dianteisopentadecanoylglycerol => CMP + 2 H+ + Dianteisopentadecanoylphosphatidylserine in the cytosol. anteisopentadecanoyl-CDPdiacylglycerol-serine O-phosphatidyltransferase (EC 2.7.8.8), encoded by HBOR_RS10120.
- 2 H+ + Dianteisopentadecanoylphosphatidylserine <=> CO2 + Dianteisopentadecanoylphosphatidylethanolamine in the cytosol. anteisopentadecanoyl-phosphatidylserine decarboxylase (EC 4.1.1.65), encoded by HBOR_RS00010.
- Malonyl-acyl-carrierprotein- + 4-methyl-pentanoyl-ACP => CO2 + ACP + 6-methyl-3-oxo-heptanoyl-ACP in the cytosol. 4-methyl-pentanoyl-ACP:malonyl-[acyl-carrier-protein] C-acyltransferase (decarboxylating) (EC 2.3.1.0), encoded by HBOR_RS05070 and HBOR_RS07170.
- NADPH + H+ + 6-methyl-3-oxo-heptanoyl-ACP <=> NADP + 6-methyl-3-hydroxy-heptanoyl-ACP in the cytosol. 6-methyl-3-oxo-heptanoyl-ACP:NADP+ oxidoreductase (EC 1.1.1.0), encoded by HBOR_RS05055 and HBOR_RS16650 and HBOR_RS12725 and HBOR_RS10810 and HBOR_RS18830 and HBOR_RS18740 and HBOR_RS16620 and HBOR_RS04385.
- NAD + TTP <=> NADP + H+ + dTDP in the cytosol. NAD kinase (dTTP) (EC 2.7.1.23), encoded by HBOR_RS03815 and HBOR_RS13385.
- 24 UDP-N-acetylglucosamine + Palmitoyllipoteichoic acid (n=24), linked, unsubstituted <=> 24 UDP + Palmitoyllipoteichoic acid (n=24), linked, N-acetyl-D-glucosamine in the cytosol. palmitoyl-lipoteichoic acid synthesis (n=24), linked, N-acetylglucosamine substituted (EC 2.7.8.-), encoded by HBOR_RS19040 and HBOR_RS01515.
- H2O + gly-pro-L => Glycine + L-Proline in the cytosol. methionyl aminopeptidase, encoded by map [HBOR_RS04705] or HBOR_RS16935.
- O2 + 2 2-Methylbutyryl-CoA => 2 H2O + 2 Tiglyl-CoA in the cytosol. (S)-2-methylbutanoyl-CoA:oxygen 2,3-oxidoreductase (EC 1.3.99.2), encoded by HBOR_RS05690 and HBOR_RS08980 and HBOR_RS18780 and HBOR_RS09850 and HBOR_RS10135.
- ATP + CoA + fa4 => PPi + AMP + fa4coa in the cytosol. FACOAL150(anteiso) (EC 6.2.1.3), encoded by HBOR_RS07135 and HBOR_RS11220 and HBOR_RS02485 and HBOR_RS18785 and HBOR_RS14565.
- Glycerol-3-phosphate + CDP-1,2-dianteisopentadecanoylglycerol <=> CMP + Dianteisopentadecanoylphosphatidylglycerophosphate in the cytosol. anteisopentadecanoyl-CDPdiacylglycerol:sn-glycerol-3-phosphate 3-phosphatidyltransferase (EC 2.7.8.5), encoded by HBOR_RS09290.
- H2O + Dianteisopentadecanoylphosphatidylglycerophosphate => Phosphate + H+ + Dianteisopentadecanoylphosphatidylglycerol in the cytosol. anteisopentadecanoyl-Phosphatidylglycerophosphate phosphohydrolase (EC 3.1.3.27), encoded by HBOR_RS15380.
- Malonyl-acyl-carrierprotein- + 6-methyl-heptanoyl-ACP => CO2 + ACP + 8-methyl-3-oxo-nonanoyl-ACP in the cytosol. 6-methyl-heptanoyl-ACP:malonyl-[acyl-carrier-protein] C-acyltransferase (decarboxylating) (EC 2.3.1.0), encoded by HBOR_RS05070 and HBOR_RS07170.
- NADPH + H+ + 8-methyl-3-oxo-nonanoyl-ACP <=> NADP + 8-methyl-3-hydroxy-nonanoyl-ACP in the cytosol. 8-methyl-3-oxo-nonanoyl-ACP:NADP+ oxidoreductase (EC 1.1.1.0), encoded by HBOR_RS05055 and HBOR_RS16650 and HBOR_RS12725 and HBOR_RS10810 and HBOR_RS18830 and HBOR_RS18740 and HBOR_RS16620 and HBOR_RS04385.
- 24 UDP-N-acetylglucosamine + Anteisopentadecanoyllipoteichoic acid (n=24), linked, unsubstituted <=> 24 UDP + Anteisopentadecanoyllipoteichoic acid (n=24), linked, N-acetyl-D-glucosamine in the cytosol. anteisopentadecanoyl-lipoteichoic acid synthesis (n=24), linked, N-acetylglucosamine substituted (EC 2.7.8.-), encoded by HBOR_RS01515 and HBOR_RS19040.
- ATP + H2CO3 + AIR => ADP + Phosphate + H+ + 5'-Phosphoribosyl-4-carboxy-5-aminoimidazole in the cytosol. NCAIR synthetase and NCAIR mutase, encoded by purE [HBOR_RS10365] and HBOR_RS10370.
- H2O + AIR <=> 0.5 O2 + Phosphate + H+ + Glycolaldehyde + Toxopyrimidine in the cytosol. 4-amino-5-hydroxymethyl-2-methylpyrimidine synthetase, encoded by thiC [HBOR_RS07200].
- Acetyl-CoA + Carboxybiotin-carboxyl-carrier protein => Malonyl-CoA + Holo-[carboxylase] in the cytosol. Acetyl-CoA:carbon-dioxide ligase (ADP-forming) (EC 6.4.1.2), encoded by HBOR_RS14500 and HBOR_RS05330.
- => RNA transcription in the cytosol. RNA transcription, encoded by HBOR_RS11125.
- Glycerol-3-phosphate + CDP-1,2-diisohexadecanoylglycerol <=> CMP + Diisohexadecanoylphosphatidylglycerophosphate in the cytosol. isohexadecanoyl-CDPdiacylglycerol:sn-glycerol-3-phosphate 3-phosphatidyltransferase (EC 2.7.8.5), encoded by HBOR_RS09290.
- H2O + Diisohexadecanoylphosphatidylglycerophosphate => Phosphate + H+ + Diisohexadecanoylphosphatidylglycerol in the cytosol. isohexadecanoyl-Phosphatidylglycerophosphate phosphohydrolase (EC 3.1.3.27), encoded by HBOR_RS15380.
- O2 + 4 H+ + 4 Cytochrome c2+ <=> 2 H2O + 4 Cytochrome c3+ in the cytosol. Ferrocytochrome-c:oxygen oxidoreductase (EC 1.7.2.1, 1.9.3.1), encoded by (coxB [HBOR_RS10580] and coxB [HBOR_RS07600]) or (HBOR_RS08750 and ctaD [HBOR_RS11200] and HBOR_RS07605) or HBOR_RS10145.
- H2O + NAD + Aminoacetaldehyde => NADH + Glycine + 2 H+ in the cytosol. aldehyde dehydrogenase (aminoacetaldehyde, NAD), encoded by HBOR_RS04610 and HBOR_RS17360 and HBOR_RS17070 and HBOR_RS17430 and HBOR_RS18380.
- H2O + Ala-Leu => L-Alanine + L-Leucine in the cytosol. aminopeptidase (EC 3.4.13.18), encoded by map [HBOR_RS04705] or HBOR_RS16935.
- ATP + CoA + fa12 => PPi + AMP + fa12coa in the cytosol. FACOAL170(anteiso) (EC 6.2.1.3), encoded by HBOR_RS07135 and HBOR_RS11220 and HBOR_RS18785 and HBOR_RS14565 and HBOR_RS02485.
- => Protein biosynthesis in the cytosol. Protein biosynthesis, encoded by HBOR_RS01500 and HBOR_RS05765 and metG [HBOR_RS11635] and thrS [HBOR_RS07375] and serS [HBOR_RS02505] and hisS [HBOR_RS02190] and gatC [HBOR_RS10785] and HBOR_RS00405 and HBOR_RS01480 and HBOR_RS07715 and alaS [HBOR_RS00280] and ileS [HBOR_RS08120] and gatA [HBOR_RS10790] and aspS [HBOR_RS12260] and leuS [HBOR_RS13250] and gatB [HBOR_RS12230] and cysS [HBOR_RS10220] and pheS [HBOR_RS01495] and HBOR_RS01510 and argS [HBOR_RS13760].
- Malonyl-acyl-carrierprotein- + 12-methyl-tridecanoyl-ACP => CO2 + ACP + 14-methyl-3-oxo-pentadecanoyl-ACP in the cytosol. 12-methyl-tridecanoyl-ACP:malonyl-[acyl-carrier-protein] C-acyltransferase (decarboxylating) (EC 2.3.1.0), encoded by HBOR_RS05070 and HBOR_RS07170.
- NADPH + H+ + 14-methyl-3-oxo-pentadecanoyl-ACP <=> NADP + 14-methyl-3-hydroxy-pentadecanoyl-ACP in the cytosol. 14-methyl-3-oxo-pentadecanoyl-ACP:NADP+ oxidoreductase (EC 1.1.1.0), encoded by HBOR_RS05055 and HBOR_RS16650 and HBOR_RS12725 and HBOR_RS10810 and HBOR_RS18740 and HBOR_RS18830 and HBOR_RS16620 and HBOR_RS04385.
- NADH + H+ + (2E)-Decenoyl-CoA => NAD + Decanoyl-CoA in the cytosol. acyl-CoA dehydrogenase (decanoyl-CoA), encoded by HBOR_RS05690 and HBOR_RS08980 and HBOR_RS18780 and HBOR_RS09850 and HBOR_RS10135.
- ALCTT <=> 2-Oxo-3-hydroxyisovalerate in the cytosol. 2-Acetolactate methylmutase (EC 5.4.99.3), encoded by ilvC [HBOR_RS08355].
- hexadecanoyl-acp + Malonyl-acyl-carrierprotein- => CO2 + ACP + 3-Oxooctodecanoyl-ACP in the cytosol. 3-Oxooctodecanoyl-ACP:malonyl-[acyl-carrier-protein] C-acyltransferase (decarboxylating) (EC 2.3.1.0), encoded by HBOR_RS05070 and HBOR_RS07170.
- NADPH + H+ + 3-Oxooctodecanoyl-ACP <=> NADP + 3-Hydroxyoctodecanoyl-ACP in the cytosol. 3-Hydroxyoctodecanoyl-ACP:NADP+ oxidoreductase (EC 1.1.1.0), encoded by HBOR_RS05055 and HBOR_RS16650 and HBOR_RS12725 and HBOR_RS10810 and HBOR_RS18740 and HBOR_RS18830 and HBOR_RS16620 and HBOR_RS04385.
- 24 UDP-N-acetylglucosamine + Isopentadecanoyllipoteichoic acid (n=24), linked, unsubstituted <=> 24 UDP + Isopentadecanoyllipoteichoic acid (n=24), linked, N-acetyl-D-glucosamine in the cytosol. isopentadecanoyl-lipoteichoic acid synthesis (n=24), linked, N-acetylglucosamine substituted (EC 2.7.8.-), encoded by HBOR_RS01515 and HBOR_RS19040.
- H2O + 5-Hydroxyisourate => CO2 + H+ + (R)-Allantoin in the cytosol. rxn04132, no gene assigned.
- 24 UDP-N-acetylglucosamine + Isoheptadecanoyllipoteichoic acid (n=24), linked, unsubstituted <=> 24 UDP + Isoheptadecanoyllipoteichoic acid (n=24), linked, N-acetyl-D-glucosamine in the cytosol. isoheptadecanoyl-lipoteichoic acid synthesis (n=24), linked, N-acetylglucosamine substituted (EC 2.7.8.-), encoded by HBOR_RS19040 and HBOR_RS01515.
- ATP + CoA + fa1 => PPi + AMP + fa1coa in the cytosol. FACOAL140(ISO) (EC 6.2.1.3), encoded by HBOR_RS07135 and HBOR_RS11220 and HBOR_RS18785 and HBOR_RS14565 and HBOR_RS02485.
- L-Serine + CDP-1,2-diisopentadecanoylglycerol => CMP + 2 H+ + Diisopentadecanoylphosphatidylserine in the cytosol. isopentadecanoyl-CDPdiacylglycerol-serine O-phosphatidyltransferase (EC 2.7.8.8), encoded by HBOR_RS10120.
- 2 H+ + Diisopentadecanoylphosphatidylserine <=> CO2 + Diisopentadecanoylphosphatidylethanolamine in the cytosol. isopentadecanoyl-phosphatidylserine decarboxylase (EC 4.1.1.65), encoded by HBOR_RS00010.
- H2O + alpha-Methyl-D-glucoside <=> D-Glucose + Methanol in the cytosol. beta-glucosidase (methyl-alpha-D-glucoside) (EC 3.2.1.21), encoded by HBOR_RS16165.
- H2O + beta-Methylglucoside <=> D-Glucose + Methanol in the cytosol. beta-glucosidase (EC 3.2.1.21), encoded by HBOR_RS16165.
- H+ + Malonate => CO2 + Acetate in the cytosol. malonate carboxy-lyase (biotin-independent/biotin-dependent) (EC 4.1.1.88, 4.1.1.89), encoded by HBOR_RS05355.
- Quinol + 2 NO <=> H2O + Chinone + Nitrous oxide in the cytosol. Nitrous-oxide:(acceptor) oxidoreductase (NO-forming) (EC 1.7.99.7), encoded by HBOR_RS16485.
- NADH + H+ + Nitrous oxide => H2O + NAD + N2 in the cytosol. Nitrogen:(NAD) oxidoreductase (N2O-forming) (EC 1.7.99.6), encoded by nosZ [HBOR_RS14695].
- H2O + Glycerone-phosphate => Phosphate + Glycerone in the cytosol. Glycerone phosphate phosphohydrolase (alkaline optimum) (EC 3.1.3.1, 3.1.3.2), encoded by HBOR_RS09335.
- 4a-Hydroxytetrahydrobiopterin <=> H2O + Dihydrobiopterin in the cytosol. 4a-hydroxytetrahydrobiopterin hydro-lyase (EC 4.2.1.96), encoded by HBOR_RS14730 and HBOR_RS03495.
- ATP + CoA + fa11 => PPi + AMP + fa11coa in the cytosol. FACOAL170(ISO) (EC 6.2.1.3), encoded by HBOR_RS07135 and HBOR_RS11220 and HBOR_RS18785 and HBOR_RS14565 and HBOR_RS02485.
- D-glucose-6-phosphate <=> D-fructose-6-phosphate in the cytosol. D-glucose-6-phosphate aldose-ketose-isomerase (EC 5.3.1.9), encoded by HBOR_RS02720.
- 24 UDP-N-acetylglucosamine + Stearoyllipoteichoic acid (n=24), linked, unsubstituted <=> 24 UDP + Stearoyllipoteichoic acid (n=24), linked, N-acetyl-D-glucosamine in the cytosol. stearoyl-lipoteichoic acid synthesis (n=24), linked, N-acetylglucosamine substituted (EC 2.7.8.-), encoded by HBOR_RS19040 and HBOR_RS01515.
- ATP + CoA + fa3 => PPi + AMP + fa3coa in the cytosol. FACOAL150(ISO) (EC 6.2.1.3), encoded by HBOR_RS07135 and HBOR_RS11220 and HBOR_RS18785 and HBOR_RS14565 and HBOR_RS02485.
- NAD + Dihydrolipoamide <=> NADH + H+ + Lipoamide in the cytosol. Dihydrolipoamide:NAD+ oxidoreductase (EC 1.8.1.4), encoded by lpdA [HBOR_RS01425] or HBOR_RS15530 or lpdA [HBOR_RS18205].
- 24 UDP-N-acetylglucosamine + Isohexadecanoyllipoteichoic acid (n=24), linked, unsubstituted <=> 24 UDP + Isohexadecanoyllipoteichoic acid (n=24), linked, N-acetyl-D-glucosamine in the cytosol. isohexadecanoyl-lipoteichoic acid synthesis (n=24), linked, N-acetylglucosamine substituted (EC 2.7.8.-), encoded by HBOR_RS01515 and HBOR_RS19040.
- NADH + H+ + (2E)-Dodecenoyl-CoA => NAD + Lauroyl-CoA in the cytosol. acyl-CoA dehydrogenase (dodecanoyl-CoA), encoded by HBOR_RS05690 and HBOR_RS08980 and HBOR_RS18780 and HBOR_RS09850 and HBOR_RS10135.
- H2O + 5-Hydroxyisourate => CO2 + H+ + Allantoin in the cytosol. rxn04133, no gene assigned.
- H2O + Acetamide => NH3 + Acetate in the cytosol. Acetamide amidohydrolase (EC 3.5.1.4), encoded by HBOR_RS02055.
- Malonyl-acyl-carrierprotein- + 8-methyl-nonanoyl-ACP => CO2 + ACP + 10-methyl-3-oxo-undecanoyl-ACP in the cytosol. 8-methyl-nonanoyl-ACP:malonyl-[acyl-carrier-protein] C-acyltransferase (decarboxylating) (EC 2.3.1.0), encoded by HBOR_RS05070 and HBOR_RS07170.
- NADPH + H+ + 10-methyl-3-oxo-undecanoyl-ACP <=> NADP + 10-methyl-3-hydroxy-undecanoyl-ACP in the cytosol. 10-methyl-3-oxo-undecanoyl-ACP:NADP+ oxidoreductase (EC 1.1.1.0), encoded by HBOR_RS05055 and HBOR_RS16650 and HBOR_RS12725 and HBOR_RS10810 and HBOR_RS18740 and HBOR_RS18830 and HBOR_RS16620 and HBOR_RS04385.
- 24 UDP-N-acetylglucosamine + Myristoyllipoteichoic acid (n=24), linked, unsubstituted <=> 24 UDP + Myristoyllipoteichoic acid (n=24), linked, N-acetyl-D-glucosamine in the cytosol. myristoyl-lipoteichoic acid synthesis (n=24), linked, N-acetylglucosamine substituted (EC 2.7.8.-), encoded by HBOR_RS19040 and HBOR_RS01515.
- Glycerol-3-phosphate + CDP-1,2-diisotetradecanoylglycerol <=> CMP + Diisotetradecanoylphosphatidylglycerophosphate in the cytosol. isotetradecanoyl-CDPdiacylglycerol:sn-glycerol-3-phosphate 3-phosphatidyltransferase (EC 2.7.8.5), encoded by HBOR_RS09290.
- H2O + Diisotetradecanoylphosphatidylglycerophosphate => Phosphate + H+ + Diisotetradecanoylphosphatidylglycerol in the cytosol. isotetradecanoyl-Phosphatidylglycerophosphate phosphohydrolase (EC 3.1.3.27), encoded by HBOR_RS15380.
- 24 UDP-N-acetylglucosamine + Isotetradecanoyllipoteichoic acid (n=24), linked, unsubstituted <=> 24 UDP + Isotetradecanoyllipoteichoic acid (n=24), linked, N-acetyl-D-glucosamine in the cytosol. isotetradecanoyl-lipoteichoic acid synthesis (n=24), linked, N-acetylglucosamine substituted (EC 2.7.8.-), encoded by HBOR_RS19040 and HBOR_RS01515.
- Malonyl-acyl-carrierprotein- + 10-methyl-undecanoyl-ACP => CO2 + ACP + 12-methyl-3-oxo-tridecanoyl-ACP in the cytosol. 10-methyl-undecanoyl-ACP:malonyl-[acyl-carrier-protein] C-acyltransferase (decarboxylating) (EC 2.3.1.0), encoded by HBOR_RS05070 and HBOR_RS07170.
- NADPH + H+ + 12-methyl-3-oxo-tridecanoyl-ACP <=> NADP + 12-methyl-3-hydroxy-tridecanoyl-ACP in the cytosol. 12-methyl-3-oxo-tridecanoyl-ACP:NADP+ oxidoreductase (EC 1.1.1.0), encoded by HBOR_RS05055 and HBOR_RS16650 and HBOR_RS12725 and HBOR_RS10810 and HBOR_RS18740 and HBOR_RS18830 and HBOR_RS16620 and HBOR_RS04385.
- O2 + 2 2-Octaprenylphenol => 2 2-Octaprenyl-6-hydroxyphenol in the cytosol. 2-octaprenylphenol hydroxylase, no gene assigned.
- NAD + 4-Hydroxy-benzylalcohol => NADH + H+ + p-Hydroxybenzaldehyde in the cytosol. 4-hydroxy-benzyl-alcohol dehydrogenase, no gene assigned.
- H2O + Adenosine 3-5-bisphosphate => Phosphate + AMP in the cytosol. Adenosine 3',5'-bisphosphate 3'-phosphohydrolase (EC 3.1.3.7), no gene assigned.
- 2 Phosphatidylglycerol dioctadecanoyl => Glycerol + Stearoylcardiolipin (B. subtilis) in the cytosol. stearoyl-cardiolipin synthase, no gene assigned.
- NADH + L-Serine + H+ + Tetrahydropteroyltri-L-glutamate => H2O + NAD + Glycine + 5-Methyltetrahydropteroyltri-L-glutamate in the cytosol. 5-methyltetrahydropteroyltri-l-glutamate synthesis, no gene assigned.
- O2 + 2-Octaprenyl-6-methoxyphenol => H2O + 2-Octaprenyl-6-methoxy-1,4-benzoquinone in the cytosol. 2-octaprenyl-6-methoxyphenol hydroxylase, no gene assigned.
- Isopentenyldiphosphate + all-trans-Heptaprenyl diphosphate => PPi + H+ + Farnesylfarnesylgeraniol in the cytosol. rxn12008 (EC 2.5.1.-), no gene assigned.
- 2 Phosphate + Maltose => H2O + 2 Glucose-1-phosphate in the cytosol. alpha-D-Glucose-1-phosphate:alpha-D-glucose-1-phosphate 4-alpha-D-glucosyltransferase (dephosphorylating) (EC 2.4.1.139), no gene assigned.
- S-Adenosyl-L-methionine + Tetrahydropteroyltri-L-glutamate => S-Adenosyl-homocysteine + H+ + 5-Methyltetrahydropteroyltri-L-glutamate in the cytosol. Methyltransferase (EC 2.1.1.-), encoded by HBOR_RS05835 and HBOR_RS05840.
- H2O + trdox + Peptide-L-methionine <=> trdrd + Peptide-L-methionine (R)-S-oxide in the cytosol. peptide-methionine:thioredoxin-disulfide S-oxidoreductase (EC 1.8.4.12), encoded by msrB [HBOR_RS03245].
- H2O2 + trdrd => 2 H2O + trdox in the cytosol. hydrogen peroxide reductase (thioredoxin) (EC 1.11.1.-), encoded by trxA [HBOR_RS10430] and trxA [HBOR_RS09110] and HBOR_RS04775 and trxA [HBOR_RS13310].
- TPP + ALCTT <=> Pyruvate + 2-Hydroxyethyl-ThPP in the cytosol. 2-Acetolactate pyruvate-lyase (carboxylating) (EC 2.2.1.6), encoded by ilvB [HBOR_RS08345] and ilvN [HBOR_RS08350] and HBOR_RS16915.
- 2-Oxobutyrate + 2-Hydroxyethyl-ThPP <=> TPP + 2-Aceto-2-hydroxybutanoate in the cytosol. (S)-2-Aceto-2-hydroxybutanoate pyruvate-lyase (carboxylating) (EC 2.2.1.6), encoded by ilvB [HBOR_RS08345] and ilvN [HBOR_RS08350] and HBOR_RS16915.
- S-Adenosyl-L-methionine + Putrescine => CO2 + 5-Methylthioadenosine + Spermidine in the cytosol. Spermidine synthase, no gene assigned.
- H+ + 5-Methylthioadenosine + L-Homoserine => H2O + S-Adenosyl-L-methionine in the cytosol. S-Adenosyl-L-methionine hydrolase (EC 3.3.1.2), no gene assigned.